# Purine metabolism - Frateuria edaphi
KEGG pathway fed00230
Organism: Frateuria edaphi (Prokaryotes > Bacteria > other Gammaproteobacteria > Frateuria)
Genes are placed on KEGG's reference pathway by orthology. The organism may not use every step.
Class: Metabolism > Nucleotide metabolism

## De novo purine biosynthesis, PRPP + glutamine => IMP (module M00048, complete in this genome)
1. 5-Phospho-alpha-D-ribose 1-diphosphate + L-Glutamine => 5-Phosphoribosylamine. 5-Phosphoribosylamine + Diphosphate + L-Glutamate <=> L-Glutamine + 5-Phospho-alpha-D-ribose 1-diphosphate + H2O (R01072, EC 2.4.2.14). Catalysed by amidophosphoribosyltransferase: purF (LQ772_10155).
2. 5-Phosphoribosylamine => 5'-Phosphoribosylglycinamide. ATP + 5-Phosphoribosylamine + Glycine <=> ADP + Orthophosphate + 5'-Phosphoribosylglycinamide (R04144, EC 6.3.4.13). Catalysed by phosphoribosylamine---glycine ligase: purD (LQ772_00165).
3. 5'-Phosphoribosylglycinamide => 5'-Phosphoribosyl-N-formylglycinamide. 10-Formyltetrahydrofolate + 5'-Phosphoribosylglycinamide <=> Tetrahydrofolate + 5'-Phosphoribosyl-N-formylglycinamide (R04325, EC 2.1.2.2). Catalysed by phosphoribosylglycinamide formyltransferase 1: purN (LQ772_02295). Alternatively: Formate + ATP + 5'-Phosphoribosylglycinamide <=> ADP + Orthophosphate + 5'-Phosphoribosyl-N-formylglycinamide (R06974, EC 6.3.1.21). Catalysed by phosphoribosylglycinamide formyltransferase 2: purT (LQ772_12420).
4. 5'-Phosphoribosyl-N-formylglycinamide => 2-(Formamido)-N1-(5'-phosphoribosyl)acetamidine. ATP + 5'-Phosphoribosyl-N-formylglycinamide + L-Glutamine + H2O <=> ADP + Orthophosphate + 2-(Formamido)-N1-(5'-phosphoribosyl)acetamidine + L-Glutamate (R04463, EC 6.3.5.3). Catalysed by phosphoribosylformylglycinamidine synthase: purL (LQ772_02700).
5. 2-(Formamido)-N1-(5'-phosphoribosyl)acetamidine => Aminoimidazole ribotide. ATP + 2-(Formamido)-N1-(5'-phosphoribosyl)acetamidine <=> ADP + Orthophosphate + Aminoimidazole ribotide (R04208, EC 6.3.3.1). Catalysed by phosphoribosylformylglycinamidine cyclo-ligase: purM (LQ772_02300).
6. Aminoimidazole ribotide => 5-Carboxyamino-1-(5-phospho-D-ribosyl)imidazole. ATP + Aminoimidazole ribotide + HCO3- <=> ADP + Orthophosphate + 5-Carboxyamino-1-(5-phospho-D-ribosyl)imidazole (R07404, EC 6.3.4.18). Catalysed by 5-(carboxyamino)imidazole ribonucleotide synthase: LQ772_04615.
7. 5-Carboxyamino-1-(5-phospho-D-ribosyl)imidazole <=> 1-(5-Phospho-D-ribosyl)-5-amino-4-imidazolecarboxylate (R07405, EC 5.4.99.18). Catalysed by 5-(carboxyamino)imidazole ribonucleotide mutase: purE (LQ772_04610).
8. 1-(5-Phospho-D-ribosyl)-5-amino-4-imidazolecarboxylate <=> 1-(5'-Phosphoribosyl)-5-amino-4-(N-succinocarboxamide)-imidazole. ATP + 1-(5-Phospho-D-ribosyl)-5-amino-4-imidazolecarboxylate + L-Aspartate <=> ADP + Orthophosphate + 1-(5'-Phosphoribosyl)-5-amino-4-(N-succinocarboxamide)-imidazole (R04591, EC 6.3.2.6). Catalysed by phosphoribosylaminoimidazole-succinocarboxamide synthase: LQ772_01125.
9. 1-(5'-Phosphoribosyl)-5-amino-4-(N-succinocarboxamide)-imidazole <=> 1-(5'-Phosphoribosyl)-5-amino-4-imidazolecarboxamide. 1-(5'-Phosphoribosyl)-5-amino-4-(N-succinocarboxamide)-imidazole <=> Fumarate + 1-(5'-Phosphoribosyl)-5-amino-4-imidazolecarboxamide (R04559, EC 4.3.2.2). Catalysed by adenylosuccinate lyase: purB (LQ772_09685).
10. 1-(5'-Phosphoribosyl)-5-amino-4-imidazolecarboxamide => 1-(5'-Phosphoribosyl)-5-formamido-4-imidazolecarboxamide. 10-Formyltetrahydrofolate + 1-(5'-Phosphoribosyl)-5-amino-4-imidazolecarboxamide <=> Tetrahydrofolate + 1-(5'-Phosphoribosyl)-5-formamido-4-imidazolecarboxamide (R04560, EC 2.1.2.3). Catalysed by phosphoribosylaminoimidazolecarboxamide formyltransferase / IMP cyclohydrolase: purH (LQ772_14695).
11. 1-(5'-Phosphoribosyl)-5-formamido-4-imidazolecarboxamide <=> IMP. IMP + H2O <=> 1-(5'-Phosphoribosyl)-5-formamido-4-imidazolecarboxamide (R01127, EC 3.5.4.10). Catalysed by phosphoribosylaminoimidazolecarboxamide formyltransferase / IMP cyclohydrolase: purH.

## Guanine ribonucleotide biosynthesis, IMP => GDP,GTP (module M00050, complete in this genome)
1. IMP => Xanthosine 5'-phosphate. IMP + NAD+ + H2O <=> Xanthosine 5'-phosphate + NADH + H+ (R01130, EC 1.1.1.205). Catalysed by IMP dehydrogenase: guaB (LQ772_08640).
2. Xanthosine 5'-phosphate => GMP. ATP + Xanthosine 5'-phosphate + Ammonia <=> AMP + Diphosphate + GMP (R01230, EC 6.3.5.2). Catalysed by GMP synthase (glutamine-hydrolysing): guaA (LQ772_08635), LQ772_16340. Alternatively: ATP + Xanthosine 5'-phosphate + L-Glutamine + H2O <=> AMP + Diphosphate + GMP + L-Glutamate (R01231, EC 6.3.5.2). Catalysed by GMP synthase (glutamine-hydrolysing): guaA, LQ772_16340.
3. GMP <=> GDP. ATP + GMP <=> ADP + GDP (R00332, EC 2.7.4.8). Catalysed by guanylate kinase: gmk (LQ772_01470).
4. GDP <=> GTP. ATP + GDP <=> ADP + GTP (R00330, EC 2.7.4.6). Catalysed by nucleoside-diphosphate kinase: ndk (LQ772_08685).

## Adenine ribonucleotide biosynthesis, IMP => ADP,ATP (module M00049, complete in this genome)
1. IMP => N6-(1,2-Dicarboxyethyl)-AMP. GTP + IMP + L-Aspartate <=> GDP + Orthophosphate + N6-(1,2-Dicarboxyethyl)-AMP (R01135, EC 6.3.4.4). Catalysed by adenylosuccinate synthase: LQ772_10620.
2. N6-(1,2-Dicarboxyethyl)-AMP => AMP. N6-(1,2-Dicarboxyethyl)-AMP <=> Fumarate + AMP (R01083, EC 4.3.2.2). Catalysed by adenylosuccinate lyase: purB.
3. AMP <=> ADP. ATP + AMP <=> 2 ADP (R00127, EC 2.7.4.3). Catalysed by adenylate kinase: LQ772_14485.
4. ADP <=> ATP. ATP + NDP <=> ADP + Nucleoside triphosphate (R00331, EC 2.7.4.6). Catalysed by nucleoside-diphosphate kinase: ndk.

## Deoxyribonucleotide biosynthesis, ADP/GDP/CDP/UDP => dATP/dGTP/dCTP/dUTP (module M00053, complete in this genome)
1. ADP => dADP. dADP + Thioredoxin disulfide + H2O <=> Thioredoxin + ADP (R02017, EC 1.17.4.1). Catalysed by ribonucleoside-diphosphate reductase alpha chain: LQ772_00375, LQ772_14260; ribonucleoside-diphosphate reductase beta chain: LQ772_00365.
2. dADP <=> dATP. ATP + dADP <=> ADP + dATP (R01137, EC 2.7.4.6). Catalysed by nucleoside-diphosphate kinase: ndk.
3. New starting compound: GDP => dGDP. dGDP + Thioredoxin disulfide + H2O <=> GDP + Thioredoxin (R02019, EC 1.17.4.1). Catalysed by ribonucleoside-diphosphate reductase alpha chain: LQ772_00375, LQ772_14260; ribonucleoside-diphosphate reductase beta chain: LQ772_00365.
4. dGDP <=> dGTP. ATP + dGDP <=> ADP + dGTP (R01857, EC 2.7.4.6). Catalysed by nucleoside-diphosphate kinase: ndk.
5. New starting compound: CDP => dCDP. dCDP + Thioredoxin disulfide + H2O <=> Thioredoxin + CDP (R02024, EC 1.17.4.1). Catalysed by ribonucleoside-diphosphate reductase alpha chain: LQ772_00375, LQ772_14260; ribonucleoside-diphosphate reductase beta chain: LQ772_00365.
6. dCDP => dCTP. ATP + dCDP <=> ADP + dCTP (R02326, EC 2.7.4.6). Catalysed by nucleoside-diphosphate kinase: ndk.
7. New starting compound: UDP => dUDP. dUDP + Thioredoxin disulfide + H2O <=> Thioredoxin + UDP (R02018, EC 1.17.4.1). Catalysed by ribonucleoside-diphosphate reductase alpha chain: LQ772_00375, LQ772_14260; ribonucleoside-diphosphate reductase beta chain: LQ772_00365.
8. dUDP => dUTP. ATP + dUDP <=> ADP + dUTP (R02331, EC 2.7.4.6). Catalysed by nucleoside-diphosphate kinase: ndk.

## Adenine ribonucleotide degradation, AMP => Urate (module M00958, partly present)
1. AMP => IMP. Reaction R00181. No gene is listed for this step.
2. IMP => Inosine. IMP + H2O <=> Inosine + Orthophosphate (R01126, EC 3.1.3.5). Catalysed by 5'-nucleotidase: LQ772_10225; 5'/3'-nucleotidase: surE (LQ772_07395).
3. From the substrate of step 1: AMP => Adenosine. AMP + H2O <=> Adenosine + Orthophosphate (R00183, EC 3.1.3.5). Catalysed by 5'-nucleotidase: LQ772_10225; 5'/3'-nucleotidase: surE.
4. Adenosine => Inosine. Adenosine + H2O <=> Inosine + Ammonia (R01560, EC 3.5.4.4). Catalysed by purine-nucleoside/S-methyl-5'-thioadenosine phosphorylase / adenosine deaminase: pgeF (LQ772_13070).
5. Inosine <=> Hypoxanthine. Inosine + Orthophosphate <=> Hypoxanthine + alpha-D-Ribose 1-phosphate (R01863, EC 2.4.2.1). Catalysed by purine-nucleoside/S-methyl-5'-thioadenosine phosphorylase / adenosine deaminase: pgeF.
6. Hypoxanthine => Xanthine. Reaction R01768 or R01769. No gene is listed for this step.
7. Xanthine => Urate. Reaction R02103 or R02107. No gene is listed for this step.

## Guanine ribonucleotide degradation, GMP => Urate (module M00959, partly present)
1. GMP => Guanosine. GMP + H2O <=> Guanosine + Orthophosphate (R01227, EC 3.1.3.5). Catalysed by 5'-nucleotidase: LQ772_10225; 5'/3'-nucleotidase: surE.
2. Guanosine <=> Guanine. Guanosine + Orthophosphate <=> Guanine + alpha-D-Ribose 1-phosphate (R02147, EC 2.4.2.1). Catalysed by purine-nucleoside/S-methyl-5'-thioadenosine phosphorylase / adenosine deaminase: pgeF.
3. Guanine => Xanthine. Reaction R01676. No gene is listed for this step.
4. Xanthine => Urate. Reaction R02103 or R02107. No gene is listed for this step.

## Further reactions
* D-Ribose 5-phosphate => 5-Phospho-alpha-D-ribose 1-diphosphate. ATP + D-Ribose 5-phosphate <=> AMP + 5-Phospho-alpha-D-ribose 1-diphosphate (R01049, EC 2.7.6.1). Catalysed by ribose-phosphate pyrophosphokinase: LQ772_03760, LQ772_08405.
* 1-(5'-Phosphoribosyl)-5-amino-4-imidazolecarboxamide <=> 5-Amino-4-imidazolecarboxyamide. 1-(5'-Phosphoribosyl)-5-amino-4-imidazolecarboxamide + Diphosphate <=> 5-Amino-4-imidazolecarboxyamide + 5-Phospho-alpha-D-ribose 1-diphosphate (R04378, EC 2.4.2.7). Catalysed by adenine phosphoribosyltransferase: LQ772_02555.
* AMP => Adenine. AMP + H2O <=> Adenine + D-Ribose 5-phosphate (R00182, EC 3.2.2.4). Catalysed by AMP nucleosidase: LQ772_00805; pyrimidine/purine-5'-nucleotide nucleosidase: ppnN (LQ772_04650).
* Hypoxanthine => IMP. IMP + Diphosphate <=> Hypoxanthine + 5-Phospho-alpha-D-ribose 1-diphosphate (R01132, EC 2.4.2.8). Catalysed by hypoxanthine phosphoribosyltransferase: LQ772_09050.
* dAMP <=> dADP. ATP + dAMP <=> ADP + dADP (R01547, EC 2.7.4.3). Catalysed by adenylate kinase: LQ772_14485.
* dAMP <=> Deoxyadenosine. dAMP + H2O <=> Deoxyadenosine + Orthophosphate (R02088, EC 3.1.3.5). Catalysed by 5'-nucleotidase: LQ772_10225; 5'/3'-nucleotidase: surE.
* AMP <=> Adenine. AMP + Diphosphate <=> Adenine + 5-Phospho-alpha-D-ribose 1-diphosphate (R00190, EC 2.4.2.7). Catalysed by adenine phosphoribosyltransferase: LQ772_02555.
* Adenosine <=> AMP. ATP + Adenosine <=> ADP + AMP (R00185, EC 2.7.1.20). Catalysed by adenosine kinase: LQ772_14365.
* Adenosine <=> Adenine. Adenosine + Orthophosphate <=> Adenine + alpha-D-Ribose 1-phosphate (R01561, EC 2.4.2.1). Catalysed by purine-nucleoside/S-methyl-5'-thioadenosine phosphorylase / adenosine deaminase: pgeF.
* Xanthine => Xanthosine 5'-phosphate. Xanthosine 5'-phosphate + Diphosphate <=> Xanthine + 5-Phospho-alpha-D-ribose 1-diphosphate (R02142, EC 2.4.2.8). Catalysed by hypoxanthine phosphoribosyltransferase: LQ772_09050.
* Xanthosine 5'-phosphate => Xanthosine. Xanthosine 5'-phosphate + H2O <=> Xanthosine + Orthophosphate (R02719, EC 3.1.3.5). Catalysed by 5'-nucleotidase: LQ772_10225; 5'/3'-nucleotidase: surE.
* P1,P4-Bis(5'-adenosyl)tetraphosphate => ADP. P1,P4-Bis(5'-adenosyl)tetraphosphate + H2O <=> 2 ADP (R00125, EC 3.6.1.41). Catalysed by bis(5'-nucleosyl)-tetraphosphatase (symmetrical): LQ772_02135.
* ATP => AMP. ATP + H2O <=> AMP + Diphosphate (R00087, EC 3.6.1.9). Catalysed by nucleoside triphosphate diphosphatase: mazG (LQ772_04335).
* ATP => 3',5'-Cyclic AMP. ATP <=> 3',5'-Cyclic AMP + Diphosphate (R00089, EC 4.6.1.1). Catalysed by adenylate cyclase: LQ772_11525.
* Guanine => GMP. GMP + Diphosphate <=> Guanine + 5-Phospho-alpha-D-ribose 1-diphosphate (R01229, EC 2.4.2.8). Catalysed by hypoxanthine phosphoribosyltransferase: LQ772_09050.
* dGTP => dGMP. dGTP + H2O <=> dGMP + Diphosphate (R01855, EC 3.6.1.-). Catalysed by XTP/dITP diphosphohydrolase: rdgB (LQ772_01455).
* dGMP <=> Deoxyguanosine. dGMP + H2O <=> Deoxyguanosine + Orthophosphate (R01968, EC 3.1.3.5). Catalysed by 5'-nucleotidase: LQ772_10225; 5'/3'-nucleotidase: surE.
* dGMP <=> dGDP. ATP + dGMP <=> ADP + dGDP (R02090, EC 2.7.4.8). Catalysed by guanylate kinase: gmk.
* N6-Succino-2-amino-2'-deoxyadenylate => dZMP. N6-Succino-2-amino-2'-deoxyadenylate <=> dZMP + Fumarate (R12851, EC 4.3.2.2). Catalysed by adenylosuccinate lyase: purB.
* dZMP => dZDP. dZMP + ATP <=> dZDP + ADP (R12852, EC 2.7.4.8). Catalysed by guanylate kinase: gmk.
* dZDP => dZTP. dZDP + ATP <=> dZTP + ADP (R12853, EC 2.7.4.6). Catalysed by nucleoside-diphosphate kinase: ndk.
* GTP => GMP. GTP + H2O <=> GMP + Diphosphate (R00426, EC 3.6.1.9). Catalysed by nucleoside triphosphate diphosphatase: mazG.
* GTP => Guanosine 3'-diphosphate 5'-triphosphate. ATP + GTP <=> AMP + Guanosine 3'-diphosphate 5'-triphosphate (R00429, EC 2.7.6.5). Catalysed by GTP pyrophosphokinase: LQ772_02910; GTP diphosphokinase / guanosine-3',5'-bis(diphosphate) 3'-diphosphatase: LQ772_01510; GTP pyrophosphokinase: LQ772_14240.
* Guanosine 3'-diphosphate 5'-triphosphate <=> Guanosine 3',5'-bis(diphosphate). Guanosine 3'-diphosphate 5'-triphosphate + H2O <=> Guanosine 3',5'-bis(diphosphate) + Orthophosphate (R03409, EC 3.6.1.11, 3.6.1.40). Catalysed by exopolyphosphatase / guanosine-5'-triphosphate,3'-diphosphate pyrophosphatase: LQ772_05610.
* Guanosine 3',5'-bis(diphosphate) <=> GDP. Guanosine 3',5'-bis(diphosphate) + H2O <=> GDP + Diphosphate (R00336, EC 3.1.7.2). Catalysed by GTP diphosphokinase / guanosine-3',5'-bis(diphosphate) 3'-diphosphatase: LQ772_01510.
* GTP => 3',5'-Cyclic GMP. GTP <=> 3',5'-Cyclic GMP + Diphosphate (R00434, EC 4.6.1.1). Catalysed by adenylate cyclase: LQ772_11525.
* IDP <=> ITP. ATP + IDP <=> ADP + ITP (R00722, EC 2.7.4.6). Catalysed by nucleoside-diphosphate kinase: ndk.
* ITP => IMP. ITP + H2O <=> IMP + Diphosphate (R00720, EC 3.6.1.66). Catalysed by XTP/dITP diphosphohydrolase: rdgB; nucleoside triphosphate diphosphatase: mazG.
* ADP-ribose => D-Ribose 5-phosphate. ADP-ribose + H2O <=> AMP + D-Ribose 5-phosphate (R01054, EC 3.6.1.13, 3.6.1.-). Catalysed by ADP-ribose diphosphatase: LQ772_03605; ADP compounds hydrolase: nudE (LQ772_04325).
* alpha-D-Ribose 1-phosphate <=> D-Ribose 5-phosphate (R01057, EC 5.4.2.2). Catalysed by phosphomannomutase / phosphoglucomutase: LQ772_16420.
* XTP => Xanthosine 5'-phosphate. XTP + H2O <=> Xanthosine 5'-phosphate + Diphosphate (R02720, EC 3.6.1.66). Catalysed by XTP/dITP diphosphohydrolase: rdgB.
* dIDP <=> dITP. ATP + dIDP <=> ADP + dITP (R03530, EC 2.7.4.6). Catalysed by nucleoside-diphosphate kinase: ndk.
* dITP => 2'-Deoxyinosine 5'-phosphate. dITP + H2O <=> 2'-Deoxyinosine 5'-phosphate + Diphosphate (R03531, EC 3.6.1.66). Catalysed by XTP/dITP diphosphohydrolase: rdgB.
* 2',3'-Cyclic AMP => 3'-AMP. 2',3'-Cyclic AMP + H2O <=> 3'-AMP (R03537, EC 3.1.4.16). Catalysed by 2',3'-cyclic-nucleotide 2'-phosphodiesterase / 3'-nucleotidase: LQ772_16175.
* 3'-AMP => Adenosine. 3'-AMP + H2O <=> Adenosine + Orthophosphate (R01562, EC 3.1.3.6). Catalysed by 2',3'-cyclic-nucleotide 2'-phosphodiesterase / 3'-nucleotidase: LQ772_16175; 5'/3'-nucleotidase: surE.
* 2',3'-Cyclic GMP => Guanosine 3'-phosphate. 2',3'-Cyclic GMP + H2O <=> Guanosine 3'-phosphate (R05135, EC 3.1.4.16). Catalysed by 2',3'-cyclic-nucleotide 2'-phosphodiesterase / 3'-nucleotidase: LQ772_16175.
* Guanosine 3'-phosphate => Guanosine. Guanosine 3'-phosphate + H2O <=> Guanosine + Orthophosphate (R02148, EC 3.1.3.6). Catalysed by 2',3'-cyclic-nucleotide 2'-phosphodiesterase / 3'-nucleotidase: LQ772_16175; 5'/3'-nucleotidase: surE.
* Sulfate => Adenylyl sulfate. ATP + Sulfate <=> Diphosphate + Adenylyl sulfate (R00529, EC 2.7.7.4). Catalysed by bifunctional enzyme CysN/CysC: cysN (LQ772_01825), cysN (LQ772_13470); sulfate adenylyltransferase subunit 2: cysD (LQ772_01820), cysD (LQ772_13465); sulfate adenylyltransferase: sat (LQ772_09730).
* Adenylyl sulfate => 3'-Phosphoadenylyl sulfate. ATP + Adenylyl sulfate <=> ADP + 3'-Phosphoadenylyl sulfate (R00509, EC 2.7.1.25). Catalysed by bifunctional enzyme CysN/CysC: cysN.

## Modules complete in this genome
* De novo purine biosynthesis, PRPP + glutamine => IMP (M00048)
* Adenine ribonucleotide biosynthesis, IMP => ADP,ATP (M00049)
* Guanine ribonucleotide biosynthesis, IMP => GDP,GTP (M00050)
* Deoxyribonucleotide biosynthesis, ADP/GDP/CDP/UDP => dATP/dGTP/dCTP/dUTP (M00053)
* PRPP biosynthesis, ribose-5P => PRPP (M00005)
